Organism: Lotus japonicus
Source: MapMan bin assignment (PLAZA 5.0)

Genes assigned to this bin (1):
- Lj3g0016310

MapMan bin: Protein translocation > nucleus > nucleocytoplasmic transport > nuclear pore complex (NPC) > nuclear basket > nucleoporin (NUA)
Identifier: 23.5.1.1.5.2
Parent bin: Protein translocation > nucleus > nucleocytoplasmic transport > nuclear pore complex (NPC) > nuclear basket
